Glyoxylate cycle in Flagellimonas nanhaiensis

Class: Carbohydrate metabolism. Proteins placed by automatic annotation (unreviewed entries).

Sub-pathway: (S)-malate from isocitrate
Step 2 of 2: malate synthase (EC 2.3.3.9). Genes: DX873_00800 (A0A371JSG1)
  glyoxylate + acetyl-CoA + H2O = (S)-malate + CoA + H(+) [RHEA:18181]
